Gut microbiome atlas model msp_0445: Fructose and mannose metabolism
Organism: unclassified Ruminococcus (metagenomic species pangenome msp_0445)
9 reactions.
The model file names no subsystems; reactions are grouped by the subsystem or pathway that their identifiers have in BiGG, VMH, KEGG or MetaCyc, so a group may be only a fragment of its pathway.

1. D-Glucitol:NAD+ 2-oxidoreductase (rxn00634), EC 1.1.1.14, 1.1.1.15
   NAD + Sorbitol <-> NADH + H+ + D-Fructose  (cytosol)

2. ATP:D-fructose-1-phosphate 6-phosphotransferase (rxn01492), EC 2.7.1.56
   ATP + D-fructose-1-phosphate -> ADP + D-fructose-1,6-bisphosphate  (cytosol)

3. L-Fuculose-1-phosphate lactaldehyde-lyase (rxn01620), EC 4.1.2.17
   L-Fuculose1-phosphate <-> Glycerone-phosphate + L-Lactaldehyde  (cytosol)

4. L-Rhamnulose-1-phosphate lactaldehyde-lyase (rxn01621), EC 4.1.2.19
   L-Rhamnulose 1-phosphate <-> Glycerone-phosphate + L-Lactaldehyde  (cytosol)

5. D-Fructose 1-phosphate D-glyceraldehyde-3-phosphate-lyase (rxn01870), EC 4.1.2.13
   D-fructose-1-phosphate -> Glycerone-phosphate + D-Glyceraldehyde  (cytosol)

6. ATP:D-glyceraldehyde 3-phosphotransferase (rxn00780), EC 2.7.1.28
   ATP + D-Glyceraldehyde -> ADP + Glyceraldehyde3-phosphate  (cytosol)

7. Protein-N(pai)-phosphohistidine:sugar N(pai)-phosphotransferase (rxn06201), EC 2.7.1.69
   H+ + D-Mannose + Protein N-pros-phosphohistidine -> D-mannose-6-phosphate + Protein histidine  (cytosol)

8. D-Mannose 6-phosphate 1,6-phosphomutase (rxn01329), EC 5.4.2.8
   D-mannose-6-phosphate <-> D-Mannose1-phosphate  (cytosol)

9. GTP:alpha-D-mannose-1-phosphate guanylyltransferase (rxn00641), EC 2.7.7.13
   GTP + D-Mannose1-phosphate <-> PPi + GDP-mannose  (cytosol)